# Cc07_g10660 targets

Organism: Coffea canephora
Source: PlantRegMap
Method: promoter scan with the factor's binding motif, no further support

Genes with the motif in their promoter (507):
Cc04_g12370, Cc07_g10170, Cc02_g16170, Cc01_g11640, Cc02_g00840, Cc01_g06160, Cc01_g03950, Cc06_g11090, Cc01_g04430, Cc04_g16440, Cc11_g14510, Cc02_g13440, Cc02_g33290, Cc04_g16200, Cc01_g08650, Cc02_g25350, Cc00_g34190, Cc11_g15370, Cc09_g07330, Cc06_g07950, Cc06_g22420, Cc09_g10000, Cc00_g23630, Cc02_g24640, Cc04_g09620,
Cc05_g05780, Cc00_g27980, Cc00_g31770, Cc07_g16740, Cc06_g09010, Cc06_g01070, Cc01_g17580, Cc04_g02530, Cc04_g11570, Cc00_g34260, Cc06_g15180, Cc02_g01290, Cc05_g05250, Cc01_g09350, Cc02_g17790, Cc11_g05650, Cc04_g04050, Cc07_g08150, Cc11_g06160, Cc11_g16090, Cc08_g07950, Cc06_g00370, Cc05_g04400, Cc06_g07360, Cc01_g05000,
Cc07_g10380, Cc02_g25300, Cc11_g15870, Cc07_g08130, Cc04_g01260, Cc11_g13330, Cc10_g00520, Cc03_g09920, Cc11_g14620, Cc02_g02550, Cc02_g24670, Cc08_g08760, Cc06_g00420, Cc11_g08520, Cc00_g30480, Cc01_g03280, Cc07_g06580, Cc02_g09190, Cc00_g20050, Cc04_g01700, Cc03_g15050, Cc04_g03570, Cc08_g00940, Cc02_g00190, Cc00_g15090,
Cc07_g08000, Cc01_g06120, Cc06_g10880, Cc06_g00670, Cc06_g03310, Cc06_g20490, Cc04_g02020, Cc01_g15700, Cc00_g08430, Cc08_g13330, Cc05_g14220, Cc08_g16410, Cc08_g09530, Cc08_g04350, Cc09_g01120, Cc08_g09760, Cc00_g18000, Cc11_g07750, Cc02_g11140, Cc00_g24750, Cc01_g10550, Cc00_g19570, Cc00_g00590, Cc02_g31970, Cc04_g08370,
Cc08_g06500, Cc01_g11650, Cc07_g14930, Cc11_g16200, Cc01_g18250, Cc01_g17610, Cc02_g26530, Cc10_g08660, Cc00_g22190, Cc03_g06140, Cc04_g08010, Cc07_g05490, Cc01_g15450, Cc08_g04940, Cc08_g09850, Cc11_g11910, Cc02_g26780, Cc07_g11610, Cc11_g15310, Cc05_g06530, Cc11_g07370, Cc02_g10930, Cc01_g04230, Cc02_g05780, Cc00_g11280,
Cc06_g04410, Cc00_g11250, Cc07_g09020, Cc00_g08980, Cc00_g04330, Cc02_g11340, Cc07_g16920, Cc02_g21210, Cc04_g15120, Cc08_g01000, Cc01_g12350, Cc04_g08090, Cc00_g00570, Cc01_g07950, Cc07_g05740, Cc02_g03520, Cc00_g35490, Cc03_g11930, Cc08_g06650, Cc00_g04440, Cc00_g14840, Cc00_g19660, Cc06_g22760, Cc03_g02960, Cc01_g04260,
Cc02_g22230, Cc00_g00940, Cc02_g02210, Cc09_g07090, Cc05_g14850, Cc00_g22140, Cc07_g15990, Cc10_g14240, Cc05_g14230, Cc02_g10620, Cc02_g25520, Cc07_g18660, Cc05_g08330, Cc01_g00820, Cc06_g17590, Cc11_g13510, Cc00_g34270, Cc05_g00390, Cc07_g03130, Cc00_g25840, Cc07_g09740, Cc08_g05460, Cc11_g00550, Cc05_g08760, Cc10_g12990,
Cc11_g14930, Cc11_g15150, Cc06_g06980, Cc02_g22250, Cc00_g29040, Cc10_g00320, Cc01_g10360, Cc02_g03430, Cc04_g03710, Cc02_g29310, Cc08_g08770, Cc06_g17190, Cc05_g05550, Cc01_g04970, Cc11_g07910, Cc10_g13590, Cc00_g20030, Cc06_g09690, Cc11_g14440, Cc11_g15590, Cc00_g21350, Cc02_g28840, Cc08_g00450, Cc08_g02990, Cc08_g10650,
Cc00_g28480, Cc05_g04560, Cc02_g10870, Cc07_g10300, Cc07_g01620, Cc02_g19990, Cc00_g06090, Cc04_g16450, Cc02_g22350, Cc02_g20740, Cc10_g00530, Cc10_g11700, Cc10_g05170, Cc10_g12790, Cc10_g08590, Cc00_g00230, Cc00_g27530, Cc06_g15740, Cc08_g14240, Cc10_g12840, Cc03_g15480, Cc07_g05750, Cc10_g10680, Cc03_g13330, Cc11_g11370,
Cc09_g10690, Cc05_g01670, Cc05_g12000, Cc07_g12890, Cc06_g08400, Cc10_g01630, Cc05_g02260, Cc06_g03990, Cc02_g39520, Cc02_g04990, Cc07_g06140, Cc08_g15170, Cc00_g10860, Cc07_g11270, Cc04_g11990, Cc05_g10950, Cc10_g01090, Cc09_g00210, Cc09_g07910, Cc10_g01960, Cc10_g13720, Cc03_g04810, Cc03_g13300, Cc03_g13950, Cc02_g38320,
Cc00_g30520, Cc10_g08280, Cc00_g12810, Cc03_g13960, Cc02_g22390, Cc05_g00180, Cc05_g00460, Cc04_g04610, Cc05_g10810, Cc00_g14030, Cc11_g04830, Cc02_g05130, Cc01_g13570, Cc03_g08710, Cc08_g03750, Cc01_g18400, Cc00_g14390, Cc00_g14650, Cc00_g12960, Cc01_g16120, Cc03_g14680, Cc10_g07260, Cc02_g09100, Cc00_g11270, Cc07_g01380,
Cc05_g16570, Cc01_g06050, Cc05_g02210, Cc09_g03480, Cc02_g10800, Cc01_g15140, Cc04_g03000, Cc10_g06100, Cc06_g06810, Cc11_g15000, Cc01_g01250, Cc11_g09130, Cc11_g14640, Cc08_g13080, Cc11_g12910, Cc00_g10010, Cc07_g05210, Cc00_g31610, Cc04_g16460, Cc09_g07370, Cc01_g15850, Cc05_g10450, Cc09_g03620, Cc09_g01340, Cc00_g32420,
Cc00_g35900, Cc11_g09920, Cc06_g06190, Cc02_g07210, Cc07_g05610, Cc06_g12300, Cc10_g15980, Cc07_g13200, Cc02_g28830, Cc11_g08860, Cc02_g26360, Cc00_g20450, Cc07_g12710, Cc05_g14740, Cc06_g05120, Cc02_g34670, Cc02_g26790, Cc04_g15990, Cc11_g05680, Cc09_g09220, Cc07_g15120, Cc06_g23630, Cc04_g05570, Cc04_g07670, Cc11_g08820,
Cc09_g04220, Cc09_g10930, Cc05_g02190, Cc03_g06770, Cc08_g10520, Cc02_g39290, Cc02_g09150, Cc00_g12950, Cc00_g31050, Cc03_g02840, Cc07_g10990, Cc06_g05270, Cc04_g07660, Cc10_g13440, Cc11_g05000, Cc11_g10040, Cc07_g09860, Cc03_g13290, Cc05_g04390, Cc02_g10950, Cc08_g05700, Cc08_g08690, Cc02_g08360, Cc04_g07740, Cc07_g16380,
Cc08_g01330, Cc02_g29300, Cc00_g10290, Cc01_g14540, Cc07_g18380, Cc11_g15710, Cc00_g07990, Cc07_g18550, Cc02_g28210, Cc11_g06580, Cc11_g16020, Cc05_g05360, Cc08_g12230, Cc02_g25370, Cc03_g13170, Cc08_g07650, Cc10_g14920, Cc06_g21820, Cc02_g27750, Cc02_g14350, Cc06_g00960, Cc02_g09000, Cc01_g06110, Cc11_g16260, Cc02_g29560,
Cc02_g23300, Cc04_g07230, Cc08_g17040, Cc03_g06970, Cc02_g32340, Cc02_g19870, Cc00_g01270, Cc02_g34400, Cc00_g16560, Cc07_g05900, Cc00_g25680, Cc06_g05070, Cc05_g05770, Cc03_g00850, Cc11_g12630, Cc06_g11300, Cc00_g13510, Cc00_g16430, Cc09_g01590, Cc02_g17120, Cc03_g15750, Cc04_g07760, Cc02_g36980, Cc06_g07130, Cc06_g15990,
Cc06_g06740, Cc07_g03220, Cc08_g13740, Cc10_g14850, Cc11_g07430, Cc02_g37090, Cc07_g17360, Cc00_g07430, Cc03_g06720, Cc02_g07230, Cc03_g05370, Cc07_g19040, Cc06_g08060, Cc01_g07150, Cc01_g11610, Cc04_g00330, Cc08_g15550, Cc10_g14790, Cc02_g31320, Cc11_g17010, Cc07_g09730, Cc07_g19030, Cc05_g09240, Cc03_g04350, Cc00_g08450,
Cc02_g35360, Cc08_g09730, Cc00_g02570, Cc06_g23310, Cc06_g04520, Cc02_g10460, Cc03_g14050, Cc02_g00690, Cc00_g27920, Cc00_g27850, Cc00_g06750, Cc04_g09880, Cc04_g15590, Cc05_g01980, Cc04_g09450, Cc02_g21890, Cc08_g00210, Cc09_g04890, Cc00_g31180, Cc11_g10450, Cc08_g09590, Cc06_g21210, Cc01_g21800, Cc02_g32160, Cc02_g39790,
Cc10_g13250, Cc09_g09110, Cc10_g15690, Cc09_g03180, Cc06_g23270, Cc00_g03620, Cc08_g01100, Cc10_g00740, Cc05_g04510, Cc05_g03620, Cc06_g05690, Cc07_g10780, Cc11_g04190, Cc07_g14540, Cc02_g37750, Cc11_g01950, Cc09_g00790, Cc03_g01710, Cc11_g11430, Cc05_g07280, Cc01_g08730, Cc08_g08030, Cc08_g12930, Cc06_g09480, Cc09_g04390,
Cc05_g09910, Cc04_g10580, Cc11_g07800, Cc00_g26580, Cc03_g09370, Cc07_g12480, Cc09_g03380, Cc03_g11880, Cc05_g03780, Cc06_g08010, Cc00_g24660, Cc10_g00540, Cc00_g32840, Cc06_g17930, Cc03_g13310, Cc10_g07790, Cc04_g00310, Cc09_g10840, Cc11_g16440, Cc10_g03120, Cc00_g28910, Cc01_g14680, Cc11_g14080, Cc05_g12100, Cc01_g00190,
Cc10_g13110, Cc03_g14360, Cc08_g15100, Cc09_g06340, Cc05_g08240, Cc03_g13280, Cc03_g15790
